Sp_118540_mafx targets (part 2 of 2)
Spinacia oleracea, PlantRegMap

Method: promoter scan with the factor's binding motif, no further support

Genes with the motif in their promoter, continued:
Sp_167271z7332, Sp_130590_atax, Sp_208821z15178, Sp_118020_cnuz, Sp_208391z13877, Sp_005331z205, Sp_184121z8838, Sp_119501z4541, Sp_184011z8804, Sp_065920_ykzm, Sp_034161z1255, Sp_192481z9891, Sp_199581z10877, Sp_208231z13400, Sp_197561z10563, Sp_208231z13396, Sp_153970_gmxy, Sp_063810_okes, Sp_209351z16188, Sp_207821z12322, Sp_208210_crwp, Sp_164291z6925, Sp_208231z13309, Sp_208971z15519, Sp_210531z17137,
Sp_208761z14845, Sp_180011z8265, Sp_092311z3287, Sp_183981z8758, Sp_164291z6906, Sp_004610_nzst, Sp_148411z5803, Sp_115730_uyfu, Sp_108470_hhjh, Sp_061261z2184, Sp_171301z7553, Sp_208231z13328, Sp_174021z7844, Sp_154841z6131, Sp_199581z10840, Sp_179411z8206, Sp_184121z8869, Sp_164801z7066, Sp_202150_xhxq, Sp_186501z9063, Sp_198660_eyww, Sp_202921z11329, Sp_195651z10281, Sp_199601z10924, Sp_208981z15538,
Sp_018800_heox, Sp_209161z15831, Sp_122450_neft, Sp_164801z7130, Sp_164291z6927, Sp_143500_sfod, Sp_208251z13579, Sp_171501z7592, Sp_149610_swsu, Sp_097280_sxre, Sp_039141z1471, Sp_046870_gztn, Sp_077001z2677, Sp_209361z16204, Sp_056800_nksd, Sp_211591z17617, Sp_193781z10003, Sp_176041z7997, Sp_207831z12424, Sp_004040_opua, Sp_210281z16919, Sp_171650_acyw, Sp_208441z13970, Sp_211521z17576, Sp_192461z9848,
Sp_016271z735, Sp_208781z14951, Sp_071760_neoa, Sp_208251z13531, Sp_030970_xohc, Sp_129241z4916, Sp_154841z6143, Sp_058340_owmy, Sp_082010_jsys, Sp_179411z8208, Sp_202921z11408, Sp_054860_zfwh, Sp_204421z11751, Sp_195291z10191, Sp_174851z7929, Sp_062271z2217, Sp_208391z13852, Sp_212630_qfog, Sp_050450_wxxk, Sp_016710_trks, Sp_174021z7827, Sp_171501z7606, Sp_208391z13843, Sp_005351z369, Sp_208391z13849,
Sp_062800_jhai, Sp_192461z9852, Sp_178911z8173, Sp_005351z291, Sp_157351z6348, Sp_112571z4260, Sp_117841z4483, Sp_187361z9151, Sp_208391z13847, Sp_208781z15065, Sp_208031z12570, Sp_193781z10007, Sp_207821z12420, Sp_210021z16783, Sp_207821z12349, Sp_189731z9486, Sp_208211z13235, Sp_208111z12888, Sp_057140_ohgj, Sp_187961z9220, Sp_202921z11327, Sp_208591z14480, Sp_208031z12593, Sp_005351z344, Sp_213651z18148,
Sp_208801z15151, Sp_121251z4609, Sp_199591z10891, Sp_005351z365, Sp_199041z10744, Sp_209831z16613, Sp_208170_amtk, Sp_189300_ukuc, Sp_005341z279, Sp_209831z16615, Sp_202921z11353, Sp_208231z13401, Sp_199571z10803, Sp_208181z13072, Sp_083461z2964, Sp_208431z13908, Sp_183911z8737, Sp_208731z14806, Sp_208231z13326, Sp_147330_uqun, Sp_183991z8766, Sp_150390_kput, Sp_127351z4843, Sp_103430_zcmy, Sp_130670_nnsj,
Sp_207821z12352, Sp_208391z13859, Sp_208231z13333, Sp_208181z13076, Sp_195631z10248, Sp_197351z10470, Sp_164801z7046, Sp_207821z12306, Sp_197561z10571, Sp_107211z3910, Sp_208391z13866, Sp_114730_reqy, Sp_094270_jera, Sp_192481z9895, Sp_208231z13453, Sp_165851z7214, Sp_167261z7298, Sp_199591z10895, Sp_118330_asnk, Sp_206741z12103, Sp_165851z7206, Sp_056320_edzn, Sp_204011z11683, Sp_085781z3040, Sp_208231z13346,
Sp_184011z8799, Sp_207981z12469, Sp_162480_epto, Sp_005341z256, Sp_107981z3982, Sp_208251z13591, Sp_075281z2641, Sp_202921z11390, Sp_136550_udsa, Sp_192820_yzuj, Sp_208351z13763, Sp_080210_sqai, Sp_194510_tznd, Sp_164291z6935, Sp_208441z14006, Sp_164781z7025, Sp_125360_wakk, Sp_184110_nunm, Sp_069320_zapz, Sp_212311z17913, Sp_166321z7254, Sp_202921z11292, Sp_187951z9206, Sp_018360_sjfj, Sp_005320_ijxm,
Sp_197180_zzst, Sp_096720_tgee, Sp_005331z178, Sp_190361z9619, Sp_172320_kziq, Sp_208451z14038, Sp_005331z228, Sp_208041z12612, Sp_209581z16336, Sp_199591z10896, Sp_205020_asux, Sp_192441z9825, Sp_164791z7034, Sp_208571z14431, Sp_209751z16524, Sp_148411z5794, Sp_139460_mfma, Sp_192450_speq, Sp_194801z10125, Sp_189450_znzt, Sp_016251z734, Sp_203981z11668, Sp_208231z13312, Sp_062770_jsdg, Sp_066970_zmxi,
Sp_208211z13258, Sp_112571z4265, Sp_199601z10912, Sp_195631z10236, Sp_169430_giut, Sp_208001z12495, Sp_154841z6166, Sp_195631z10226, Sp_204421z11743, Sp_208181z13077, Sp_197561z10577, Sp_208491z14117, Sp_005351z370, Sp_166641z7279, Sp_184141z8880, Sp_154841z6130, Sp_163811z6787, Sp_208990_tonn, Sp_194801z10113, Sp_129790_sdim, Sp_107211z3897, Sp_192471z9875, Sp_164291z6919, Sp_185781z8999, Sp_185740_mngw,
Sp_208231z13382, Sp_106961z3872, Sp_010210_mdoy, Sp_176041z8010, Sp_209071z15698, Sp_208391z13873, Sp_083461z2956, Sp_031410_prpq, Sp_208981z15547, Sp_208821z15181, Sp_192461z9836, Sp_180181z8297, Sp_007911z456, Sp_206891z12122, Sp_005351z352, Sp_208081z12882, Sp_181981z8487, Sp_136450_ctmc, Sp_174031z7871, Sp_075131z2618, Sp_207481z12175, Sp_208741z14828, Sp_204421z11736, Sp_208501z14218, Sp_208041z12622,
Sp_208461z14061, Sp_174021z7833, Sp_201881z11137, Sp_216131z18580, Sp_045360_oedz, Sp_199041z10732, Sp_209831z16607, Sp_183981z8748, Sp_171301z7552, Sp_197351z10459, Sp_202921z11271, Sp_208251z13606, Sp_092311z3288, Sp_197491z10507, Sp_202921z11426, Sp_054341z1976, Sp_208391z13817, Sp_205091z11887, Sp_208761z14846, Sp_208261z13631, Sp_164801z7056, Sp_208041z12624, Sp_178520_pyyn, Sp_207821z12419, Sp_046181z1719,
Sp_207811z12253, Sp_208431z13910, Sp_122950_wqyr, Sp_209351z16184, Sp_006171z404, Sp_209721z16501, Sp_197350_ofxy, Sp_192471z9863, Sp_208431z13962, Sp_208211z13264, Sp_202921z11432, Sp_195811z10325, Sp_171811z7673, Sp_208231z13351, Sp_164801z7047, Sp_195631z10258, Sp_208801z15140, Sp_172140_itqn, Sp_202921z11287, Sp_208821z15170, Sp_203931z11651, Sp_208211z13251, Sp_110560_ohtf, Sp_209831z16617, Sp_107981z3990,
Sp_151801z5991, Sp_164801z7119, Sp_043760_gsux, Sp_201421z11088, Sp_189731z9509, Sp_208261z13618, Sp_193781z10025, Sp_195631z10218, Sp_199041z10737, Sp_046680_nwqq, Sp_165851z7211, Sp_121450_ixur, Sp_156101z6252, Sp_107981z3984, Sp_188500_wcju, Sp_197531z10532, Sp_171291z7527, Sp_063690_ughi, Sp_192280_yksy, Sp_013701z666, Sp_071550_ayir, Sp_208251z13603, Sp_208231z13362, Sp_207811z12258, Sp_079771z2769,
Sp_197351z10464, Sp_194190_hxqe, Sp_208851z15298, Sp_198051z10624, Sp_034161z1257, Sp_208351z13762, Sp_215111z18474, Sp_187951z9199, Sp_209831z16609, Sp_208231z13372, Sp_164801z7053, Sp_167271z7307, Sp_179411z8204, Sp_215691z18535, Sp_111021z4166, Sp_213630_taxy, Sp_107211z3898, Sp_111021z4151, Sp_119751z4556, Sp_180671z8369, Sp_208391z13844, Sp_195631z10221, Sp_030930_jumq, Sp_075150_cezq, Sp_196731z10392,
Sp_087660_rofg, Sp_187941z9181, Sp_051250_hkid, Sp_034161z1289, Sp_214281z18331, Sp_080350_zswx, Sp_207821z12312, Sp_184141z8887, Sp_202921z11415, Sp_125900_idac, Sp_199571z10805, Sp_005341z277, Sp_211691z17666, Sp_081400_izjw, Sp_202921z11318, Sp_208491z14184, Sp_208231z13398, Sp_127351z4847, Sp_094600_ngrt, Sp_208031z12508, Sp_216750_sdgg, Sp_093860_smfz, Sp_205711z11964, Sp_130950_yqhm, Sp_208211z13266,
Sp_208811z15155, Sp_202921z11264, Sp_092311z3278, Sp_171651z7655, Sp_207981z12461, Sp_154380_osza, Sp_193781z9993, Sp_075281z2639, Sp_208251z13546, Sp_188771z9301, Sp_081601z2868, Sp_164801z7051, Sp_033040_uuef, Sp_005351z287, Sp_158811z6483, Sp_169901z7462, Sp_171291z7533, Sp_092311z3266, Sp_137220_zkdn, Sp_198051z10623, Sp_208731z14810, Sp_009760_xpro, Sp_208801z15145, Sp_207821z12378, Sp_165251z7159,
Sp_197561z10576, Sp_195811z10323, Sp_187941z9189, Sp_215560_yxxe, Sp_199581z10836, Sp_108820_jgjc, Sp_060440_ipmt, Sp_208391z13829, Sp_207821z12374, Sp_180011z8267, Sp_208871z15303, Sp_156101z6257, Sp_208591z14588, Sp_140230_deym, Sp_208491z14171, Sp_202931z11458, Sp_195811z10320, Sp_184141z8881, Sp_174230_idom, Sp_086090_yaqk, Sp_164801z7063, Sp_215041z18464, Sp_194801z10139, Sp_068470_qojh, Sp_050090_idgi,
Sp_179411z8207, Sp_192441z9807, Sp_184001z8784, Sp_169791z7455, Sp_195641z10268, Sp_208231z13414, Sp_129700_mytm, Sp_212311z17922, Sp_197561z10572, Sp_180011z8263, Sp_196561z10376, Sp_026420_kkkq, Sp_197430_kjqj, Sp_209841z16624, Sp_194801z10109, Sp_215321z18504, Sp_208041z12642, Sp_167271z7330, Sp_088950_hqqn, Sp_168320_ejri, Sp_052250_wmqh, Sp_208811z15154, Sp_163060_ynmk, Sp_206711z12083, Sp_187941z9179,
Sp_083391z2934, Sp_005351z336, Sp_183131z8623, Sp_208241z13461, Sp_154911z6171, Sp_120240_wwkm, Sp_208781z14957, Sp_174021z7826, Sp_208781z14958, Sp_199041z10742, Sp_005351z348, Sp_184051z8816, Sp_042600_zrfx, Sp_192441z9808, Sp_163811z6816, Sp_208231z13444, Sp_180181z8298, Sp_202931z11469, Sp_010970_uhic, Sp_112571z4250, Sp_192441z9827, Sp_184121z8855, Sp_088510_fdoz, Sp_118291z4509, Sp_005351z330,
Sp_207811z12247, Sp_174021z7843, Sp_028140_eanm, Sp_205331z11917, Sp_108801z4039, Sp_127351z4846, Sp_208001z12493, Sp_194801z10115, Sp_171501z7604, Sp_208270_kiyp, Sp_208731z14800, Sp_188050_cydp, Sp_208031z12590, Sp_115740_aqaa, Sp_052090_haoz, Sp_081601z2863, Sp_015350_oire, Sp_199581z10858, Sp_208181z13075, Sp_194801z10131, Sp_208431z13909, Sp_208001z12488, Sp_207821z12329, Sp_208211z13279, Sp_107211z3902,
Sp_091440_qknz, Sp_214181z18307, Sp_207821z12289, Sp_094630_xhhn, Sp_122900_mkjc, Sp_088351z3118, Sp_197351z10468, Sp_210641z17227, Sp_083461z2948, Sp_202921z11340, Sp_005341z229, Sp_206980_hqco, Sp_189721z9439, Sp_202921z11363, Sp_208471z14083, Sp_176041z8011, Sp_213121z18099, Sp_180671z8360, Sp_178871z8171, Sp_086980_wgdx, Sp_050140_cgny, Sp_033480_muuw, Sp_204381z11717, Sp_204431z11755, Sp_118960_oopn,
Sp_180011z8258, Sp_180181z8299, Sp_187941z9187, Sp_187951z9210, Sp_187941z9186, Sp_209831z16612, Sp_208431z13915, Sp_194801z10124, Sp_208211z13274, Sp_100810_chyc, Sp_180641z8334, Sp_172911z7744, Sp_143381z5529, Sp_192471z9862, Sp_197351z10471, Sp_071520_qgaz, Sp_072770_xriq, Sp_180681z8375, Sp_207821z12401, Sp_075281z2647, Sp_164781z7007, Sp_205711z11969, Sp_157361z6363, Sp_200991z11055, Sp_208351z13751,
Sp_184011z8806, Sp_189731z9498, Sp_158811z6506, Sp_183151z8637, Sp_067800_anrf, Sp_093620_imph, Sp_168850_eiiy, Sp_112280_pyyk, Sp_112571z4257, Sp_207981z12470, Sp_208231z13357, Sp_199041z10741, Sp_183131z8621, Sp_164301z6949, Sp_005351z333, Sp_101950_uymq, Sp_005351z308, Sp_183981z8760, Sp_181981z8489, Sp_189821z9531, Sp_096210_hpjc, Sp_180181z8302, Sp_214841z18449, Sp_051930_hera, Sp_180671z8364,
Sp_099380_nwyd, Sp_115410_secy, Sp_208041z12603, Sp_207801z12243, Sp_208211z13249, Sp_208761z14858, Sp_163811z6800, Sp_128800_guxj, Sp_078220_ttfu, Sp_208971z15518, Sp_075281z2646, Sp_154841z6142, Sp_105830_yqri, Sp_209751z16527, Sp_066240_rqjm, Sp_005341z280, Sp_184121z8853, Sp_208351z13727, Sp_207821z12411, Sp_103070_euzc, Sp_208231z13393, Sp_208231z13445, Sp_192441z9816, Sp_093700_wwof, Sp_005351z347,
Sp_197351z10456, Sp_010191z532, Sp_209351z16180, Sp_106170_fhfr, Sp_164291z6929, Sp_005331z195, Sp_208231z13403, Sp_202921z11314, Sp_164301z6969, Sp_207811z12257, Sp_129010_fpak, Sp_169040_hhjy, Sp_206710_gmkh, Sp_208251z13528, Sp_154100_ofhp, Sp_180671z8374, Sp_184141z8879, Sp_165851z7201, Sp_049380_gnos, Sp_195631z10232, Sp_164291z6920, Sp_151801z5989, Sp_204541z11766, Sp_113331z4305, Sp_199590_tkrp,
Sp_101220_cqkg, Sp_147301z5739, Sp_208821z15162, Sp_034860_rsgh, Sp_204431z11757, Sp_028060_xujd, Sp_187941z9192, Sp_064550_ceaj, Sp_033110_oanj, Sp_164281z6877, Sp_164281z6869, Sp_049050_qzet, Sp_025710_ards, Sp_196800_qwjx, Sp_211351z17468, Sp_207821z12321, Sp_184011z8807, Sp_208031z12585, Sp_208391z13838, Sp_171301z7567, Sp_208391z13845, Sp_192481z9893, Sp_184121z8851, Sp_091340_jnsp, Sp_208231z13297,
Sp_184121z8841, Sp_070690_ozop, Sp_208231z13316, Sp_189301z9400, Sp_157030_qagh, Sp_184001z8790, Sp_165851z7199, Sp_208431z13945, Sp_033660_jsnc, Sp_012420_kmmx, Sp_184121z8871, Sp_211511z17565, Sp_207750_zroo, Sp_112571z4259, Sp_082610_fsio, Sp_193080_qfpo, Sp_075281z2648, Sp_208231z13452, Sp_043451z1645, Sp_209241z15977, Sp_071101z2472, Sp_208760_uxgc, Sp_151801z5983, Sp_018841z810, Sp_017040_jdwf,
Sp_199470_ayfk, Sp_183151z8636, Sp_209751z16523, Sp_187951z9204, Sp_208501z14216, Sp_202921z11421, Sp_053361z1933, Sp_111700_hsfx, Sp_212141z17854, Sp_204411z11730, Sp_203931z11652, Sp_164301z6937, Sp_125350_tjxn, Sp_164801z7107, Sp_208391z13830, Sp_212141z17845, Sp_124360_pdcp, Sp_174841z7927, Sp_171301z7559, Sp_183131z8588, Sp_207821z12409, Sp_207821z12421, Sp_111021z4144, Sp_209831z16614, Sp_171291z7532,
Sp_208241z13480, Sp_065900_gyzi, Sp_148411z5805, Sp_088540_cthi, Sp_016100_hgze, Sp_148650_rufr, Sp_212281z17896, Sp_207811z12263, Sp_171301z7549, Sp_209571z16322, Sp_122230_wuut, Sp_208071z12810, Sp_208261z13623, Sp_163811z6818, Sp_208271z13646, Sp_089410_rmse, Sp_143450_awpy, Sp_171301z7565, Sp_208231z13399, Sp_208951z15488, Sp_199601z10930, Sp_164281z6880, Sp_184001z8769, Sp_208481z14093, Sp_183981z8752,
Sp_178480_arcj, Sp_164801z7096, Sp_176041z7996, Sp_209921z16689, Sp_208251z13570, Sp_183981z8756, Sp_009010_ffsj, Sp_208591z14587, Sp_208251z13608, Sp_174021z7825, Sp_165851z7215, Sp_208231z13302, Sp_059600_jsre, Sp_156101z6244, Sp_005341z231, Sp_034161z1277, Sp_192461z9843, Sp_208981z15545, Sp_076510_ytkf, Sp_204421z11747, Sp_209241z15983, Sp_208231z13364, Sp_215391z18507, Sp_194801z10126, Sp_181981z8495,
Sp_138700_rzmf, Sp_209361z16200, Sp_208971z15530, Sp_197531z10521, Sp_208201z13195, Sp_208251z13555, Sp_184000_eoxe, Sp_208431z13907, Sp_183800_utcg, Sp_208231z13347, Sp_164281z6882, Sp_213651z18150, Sp_184141z8889, Sp_208431z13919, Sp_211941z17767, Sp_208231z13386, Sp_154730_oyuy, Sp_156101z6236, Sp_208211z13233, Sp_210211z16856, Sp_111021z4150, Sp_021021z859, Sp_156101z6259, Sp_208351z13757, Sp_157341z6341,
Sp_164801z7091, Sp_092311z3289, Sp_209881z16658, Sp_208231z13317, Sp_164781z7010, Sp_202931z11473, Sp_197541z10539, Sp_208971z15509, Sp_029120_qdwu, Sp_075261z2629, Sp_208041z12638, Sp_160341z6594, Sp_171651z7652, Sp_171651z7623, Sp_179411z8197, Sp_174210_ohmh, Sp_192441z9820, Sp_204761z11841, Sp_208201z13209, Sp_208951z15484, Sp_197351z10455, Sp_208781z14910, Sp_206750_gdcq, Sp_208781z14948, Sp_183131z8616,
Sp_207981z12466, Sp_208471z14080, Sp_059490_xxdd, Sp_208251z13535, Sp_194811z10142, Sp_048430_xdxe, Sp_147381z5744, Sp_212010_ngme, Sp_164301z6957, Sp_027270_sgyf, Sp_171501z7590, Sp_209241z15984, Sp_168321z7387, Sp_208491z14119, Sp_005341z270, Sp_207821z12336, Sp_091170_pyqs, Sp_154440_srtz, Sp_216491z18603, Sp_070270_zetn, Sp_208351z13755, Sp_020620_npna, Sp_208031z12589, Sp_058350_zitj, Sp_041791z1575,
Sp_005351z301, Sp_208801z15131, Sp_180171z8282, Sp_111021z4152, Sp_195631z10223, Sp_145861z5668, Sp_080130_rmuy, Sp_187221z9145, Sp_005351z293, Sp_199601z10927, Sp_156101z6263, Sp_156101z6258, Sp_206261z12051, Sp_208211z13289, Sp_107981z3992, Sp_031710_zgsy, Sp_190880_jsrj, Sp_216991z18624, Sp_183911z8738, Sp_006950_gnmq, Sp_092311z3276, Sp_164291z6901, Sp_005351z316, Sp_205091z11882, Sp_005341z272,
Sp_163760_tkwk, Sp_146150_zkdp, Sp_198740_jsxe, Sp_085520_moeu, Sp_164291z6922, Sp_208781z14938, Sp_208181z13074, Sp_207821z12334, Sp_207821z12362, Sp_208231z13409, Sp_171651z7636, Sp_061590_wdek, Sp_209751z16531, Sp_183981z8753, Sp_208211z13265, Sp_165851z7205, Sp_207801z12235, Sp_202921z11320, Sp_214691z18421, Sp_207821z12410, Sp_111021z4145, Sp_208391z13879, Sp_192481z9892, Sp_108510_pedc, Sp_088350_spyx,
Sp_034161z1258, Sp_175180_ieni, Sp_208201z13192, Sp_164801z7050, Sp_200950_dfjn, Sp_177320_psma, Sp_199491z10791, Sp_203311z11549, Sp_207821z12395, Sp_179411z8199, Sp_114920_omtz, Sp_111591z4205, Sp_208001z12487, Sp_208001z12497, Sp_056381z2031, Sp_063450_zcxn, Sp_014551z695, Sp_005351z290, Sp_216991z18625, Sp_208821z15182, Sp_208801z15127, Sp_069750_onwf, Sp_183131z8615, Sp_075900_uufk, Sp_208801z15130,
Sp_184121z8872, Sp_049730_dsjn, Sp_208431z13916, Sp_209751z16529, Sp_164801z7125, Sp_158811z6454, Sp_148140_iayi, Sp_208851z15259, Sp_149690_aoya, Sp_172310_ryhm, Sp_011060_qxui, Sp_030730_ytxo, Sp_208231z13358, Sp_142830_cdpz, Sp_193801z10031, Sp_208231z13420, Sp_208041z12650, Sp_096560_khto, Sp_132720_ermf, Sp_202921z11383, Sp_183981z8757, Sp_192441z9823, Sp_164781z7020, Sp_027410_mdcm, Sp_202921z11319,
Sp_209761z16546, Sp_092840_ushx, Sp_208251z13615, Sp_012940_ezsp, Sp_177750_pmop, Sp_214031z18258, Sp_208761z14857, Sp_185030_irxh, Sp_100850_icij, Sp_208241z13468, Sp_195651z10280, Sp_052560_pfxw, Sp_205711z11968, Sp_102211z3700, Sp_183131z8582, Sp_207801z12237, Sp_208571z14392, Sp_137151z5246, Sp_195631z10237, Sp_099590_hchz, Sp_170021z7472, Sp_208231z13356, Sp_208351z13741, Sp_063290_hkfr, Sp_192480_ahxx,
Sp_171651z7638, Sp_165851z7216, Sp_007060_hrpc, Sp_208851z15258, Sp_080150_xqgz, Sp_164920_emoj, Sp_210901z17303, Sp_207841z12440, Sp_208201z13208, Sp_171651z7637, Sp_042830_ozyn, Sp_184010_kygh, Sp_202921z11388, Sp_208000_rwkg, Sp_212001z17800, Sp_164801z7128, Sp_208201z13203, Sp_207821z12337, Sp_208201z13201, Sp_127351z4850, Sp_204011z11684, Sp_209961z16708, Sp_002911z96, Sp_164291z6902, Sp_123810_twmu,
Sp_208251z13582, Sp_192461z9842, Sp_209261z16063, Sp_208431z13912, Sp_117960_tgio, Sp_208251z13559, Sp_034161z1276, Sp_137731z5264, Sp_208251z13533, Sp_189731z9497, Sp_078080_mcij, Sp_183991z8767, Sp_208041z12665, Sp_180011z8264, Sp_184001z8779, Sp_199581z10852, Sp_156101z6238, Sp_026860_hitp, Sp_041510_hucp, Sp_163811z6796, Sp_198051z10625, Sp_152090_niei, Sp_197351z10465, Sp_047830_czsq, Sp_157361z6371,
Sp_184121z8856, Sp_146460_tdkm, Sp_164801z7067, Sp_086010_wpnh, Sp_208391z13808, Sp_208231z13314, Sp_208041z12632, Sp_195811z10321, Sp_179411z8209, Sp_017810_mjfi, Sp_115100_egpq, Sp_190890_sjfq, Sp_207821z12398, Sp_164281z6893, Sp_157361z6368, Sp_210090_ekmr, Sp_192481z9903, Sp_204431z11761, Sp_184141z8883, Sp_030950_ppyq, Sp_192451z9835, Sp_193901z10040, Sp_189721z9465, Sp_005351z362, Sp_164291z6921,
Sp_202921z11405, Sp_005351z332, Sp_208951z15428, Sp_199591z10881, Sp_036270_jypc, Sp_005341z268, Sp_208781z14961, Sp_208211z13239, Sp_181981z8493, Sp_208431z13918, Sp_171821z7678, Sp_208041z12608, Sp_202921z11366, Sp_164291z6909, Sp_010101z526, Sp_181730_duce, Sp_208041z12678, Sp_120800_gaum, Sp_197531z10519, Sp_212581z18021, Sp_056301z2028, Sp_196131z10347, Sp_205091z11884, Sp_035030_npwm, Sp_215690_ridj,
Sp_061150_eait, Sp_208251z13581, Sp_194801z10112, Sp_187941z9193, Sp_171481z7585, Sp_157361z6376, Sp_036630_asdp, Sp_209581z16335, Sp_205091z11881, Sp_202931z11457, Sp_213651z18147, Sp_164301z6950, Sp_122580_gdxx, Sp_175250_zfot, Sp_208741z14821, Sp_192530_afpp, Sp_179220_ofso, Sp_183211z8669, Sp_164291z6917, Sp_154841z6158
